# Solute transport > channels > MCU calcium uniporter complex > channel component MCU

Organism: Oryza sativa Kitaake
Source: MapMan bin assignment (PLAZA 5.0)

Genes assigned to this bin (5):
- OsKitaake01g377300
- OsKitaake03g100600
- OsKitaake10g149100
- OsKitaake11g013100
- OsKitaake12g016500

Identifier: 24.3.15.1
Parent bin: Solute transport > channels > MCU calcium uniporter complex
